Organism: Phyllostachys edulis

Inferred computationally, by protein orthology, from the curated rice pathway; names of forms and residue numbers follow that pathway's proteins.

Steps:

Reaction 1: Removal of remaining Flap
Equation: Processive complex:Okazaki fragment:Remaining flap -> Processive complex:nicked DNA from adjacent Okazaki fragments
Location: nucleoplasm
Enzyme or catalyst: PH01000271G0180, 5'-flap endonuclease activity
Where:
  Processive complex:Okazaki fragment:Remaining flap = complex of Okazaki fragment, Remaining Flap, origin of replication, PCNA homotrimer, DNA polymerase delta tetramer
  PCNA homotrimer = complex of 3 PH01000026G1860
  DNA polymerase delta tetramer = complex of Homologues of POLD1, PH01000370G0930, Ghost homologue of POLD3, Ghost homologue of POLD4
  Homologues of POLD1 = any of PH01000004G0500, PH01002306G0180, PH01001969G0110
  Processive complex:nicked DNA from adjacent Okazaki fragments = complex of origin of replication, PCNA homotrimer, DNA polymerase delta tetramer, Okazaki fragment minus Flap

Members (6): PH01000004G0500, PH01000026G1860, PH01000271G0180, PH01000370G0930, PH01001969G0110, PH01002306G0180

Pathway: Maturation
Plant Reactome R-PED-9675782

Parent pathway: Synthesis of DNA